L-lysine biosynthesis via DAP pathway in Antrihabitans cavernicola

Class: Amino-acid biosynthesis. Proteins placed by automatic annotation (unreviewed entries).

Sub-pathway: (S)-tetrahydrodipicolinate from L-aspartate
Step 1 of 4: aspartate kinase (EC 2.7.2.4). Genes: FOY51_00525 (A0A5A7SGB7)
  L-aspartate + ATP = 4-phospho-L-aspartate + ADP [RHEA:23776]
Step 2 of 4: aspartate-semialdehyde dehydrogenase (EC 1.2.1.11). Genes: asd (FOY51_00520, A0A5A7SEG7)
  L-aspartate 4-semialdehyde + phosphate + NADP(+) = 4-phospho-L-aspartate + NADPH + H(+) [RHEA:24284]
Step 3 of 4: 4-hydroxy-tetrahydrodipicolinate synthase (EC 4.3.3.7). Genes: dapA (FOY51_19010, A0A5A7S808), dapA (FOY51_08380, A0A5A7SBY1), dapA (FOY51_07805, A0A5A7SCL6)
  L-aspartate 4-semialdehyde + pyruvate = (2S,4S)-4-hydroxy-2,3,4,5-tetrahydrodipicolinate + H2O + H(+) [RHEA:34171]
Step 4 of 4: 4-hydroxy-tetrahydrodipicolinate reductase (EC 1.17.1.8). Genes: dapB (FOY51_07755, A0A5A7SF30)
  (S)-2,3,4,5-tetrahydrodipicolinate + NAD(+) + H2O = (2S,4S)-4-hydroxy-2,3,4,5-tetrahydrodipicolinate + NADH + H(+) [RHEA:35323]
  (S)-2,3,4,5-tetrahydrodipicolinate + NADP(+) + H2O = (2S,4S)-4-hydroxy-2,3,4,5-tetrahydrodipicolinate + NADPH + H(+) [RHEA:35331]

Sub-pathway: LL-2,6-diaminopimelate from (S)-tetrahydrodipicolinate (succinylase route)
Step 1 of 3: 2,3,4,5-tetrahydropyridine-2,6-dicarboxylate N-succinyltransferase (EC 2.3.1.117). Genes: dapD (FOY51_12950, A0A5A7S9M1)
  (S)-2,3,4,5-tetrahydrodipicolinate + succinyl-CoA + H2O = (S)-2-succinylamino-6-oxoheptanedioate + CoA [RHEA:17325]

Sub-pathway: DL-2,6-diaminopimelate from LL-2,6-diaminopimelate
Step 1 of 1: diaminopimelate epimerase (EC 5.1.1.7). Genes: dapF (FOY51_08015, A0A5A7SGG9)
  (2S,6S)-2,6-diaminopimelate = meso-2,6-diaminopimelate [RHEA:15393]

Sub-pathway: L-lysine from DL-2,6-diaminopimelate
Step 1 of 1: diaminopimelate decarboxylase (EC 4.1.1.20). Genes: lysA (FOY51_24290, A0A5A7S2E6)
  meso-2,6-diaminopimelate + H(+) = L-lysine + CO2 [RHEA:15101]
